EMBL GEMs Marinomonas fungiae JCM 18476: Transport, extracellular
Organism: Marinomonas fungiae JCM 18476
32 reactions and 30 genes.
The model file names no subsystems; reactions are grouped by the subsystem or pathway that their identifiers have in BiGG, VMH, KEGG or MetaCyc, so a group may be only a fragment of its pathway.

1. Acetoacetate transport via proton symport (ACACt2)
   Acetoacetate [extracellular space] + H+ [extracellular space] <-> Acetoacetate [cytosol] + H+ [cytosol]
   Genes: WP_055464340.1

2. Acetaldehyde reversible transport (ACALDt)
   Acetaldehyde [extracellular space] <-> Acetaldehyde [cytosol]
   Genes: none (spontaneous)

3. 2 oxoglutarate reversible transport via symport (AKGt2r)
   2-Oxoglutarate [extracellular space] + H+ [extracellular space] <-> 2-Oxoglutarate [cytosol] + H+ [cytosol]
   Genes: WP_055463849.1

4. L alanine reversible transport via proton symport (ALAt2r)
   L-Alanine [extracellular space] + H+ [extracellular space] <-> L-Alanine [cytosol] + H+ [cytosol]
   Genes: WP_055462699.1 or WP_055464033.1 or WP_055464224.1

5. Butyrate transport via proton symport, reversible (BUTt2r)
   Butyrate (n-C4:0) [extracellular space] + H+ [extracellular space] <-> Butyrate (n-C4:0) [cytosol] + H+ [cytosol]
   Genes: WP_055464340.1

6. Benzoate transport (diffusion) (BZt)
   Benzoate [extracellular space] <-> Benzoate [cytosol]
   Genes: none (spontaneous)

7. Choline transport via proton symport (CHLt2)
   Choline [extracellular space] + H+ [extracellular space] <-> Choline [cytosol] + H+ [cytosol]
   Genes: WP_055462490.1

8. Citrate transport via sodium symport (CITt4_1)
   Citrate [extracellular space] + Sodium [extracellular space] -> Citrate [cytosol] + Sodium [cytosol]
   Genes: WP_055461296.1

9. CO2 transporter via diffusion (CO2t)
   CO2 [extracellular space] <-> CO2 [cytosol]
   Genes: none (spontaneous)

10. D lactate transport via proton symport (D_LACt2)
   H+ [extracellular space] + D-Lactate [extracellular space] <-> H+ [cytosol] + D-Lactate [cytosol]
   Genes: WP_055463176.1 or WP_055463573.1

11. L-fucose transport via proton symport (FUCt)
   L-Fucose [extracellular space] + H+ [extracellular space] <-> L-Fucose [cytosol] + H+ [cytosol]
   Genes: WP_055464067.1

12. D-glucose transport in via proton symport (GLCt2)
   D-Glucose [extracellular space] + H+ [extracellular space] -> D-Glucose [cytosol] + H+ [cytosol]
   Genes: WP_055464168.1

13. Glycolate transport via proton symport, reversible (GLYCLTt2r)
   Glycolate [extracellular space] + H+ [extracellular space] <-> Glycolate [cytosol] + H+ [cytosol]
   Genes: WP_055463573.1

14. Glycine reversible transport via proton symport (GLYt2r)
   Glycine [extracellular space] + H+ [extracellular space] <-> Glycine [cytosol] + H+ [cytosol]
   Genes: WP_055462699.1

15. H2O transport via diffusion (H2Ot)
   H2O [extracellular space] <-> H2O [cytosol]
   Genes: none (spontaneous)

16. H2St
   Hydrogen sulfide [extracellular space] <-> Hydrogen sulfide [cytosol]
   Genes: none (spontaneous)

17. Potassium reversible transport  via proton symport (Kt2r)
   H+ [extracellular space] + Potassium [extracellular space] -> H+ [cytosol] + Potassium [cytosol]
   Genes: WP_055462644.1 or WP_055463574.1 or WP_082443828.1

18. Lactose transport via proton symport (LCTSt)
   H+ [extracellular space] + Lactose [extracellular space] <-> H+ [cytosol] + Lactose [cytosol]

19. L lactate reversible transport via proton symport (L_LACt2r)
   H+ [extracellular space] + L-Lactate [extracellular space] <-> H+ [cytosol] + L-Lactate [cytosol]
   Genes: WP_055463573.1

20. Sodium proton antiporter  HNA is 11 (NAt3_1)
   Sodium [cytosol] + H+ [extracellular space] -> H+ [cytosol] + Sodium [extracellular space]
   Genes: WP_055463401.1 or WP_055463402.1 or WP_055464108.1 or WP_055464109.1 or WP_055464110.1 or WP_055464111.1 or WP_055464113.1

21. Sodium proton antiporter (H:NA is 1.5) (NAt3_15)
   2 Sodium [cytosol] + 3 H+ [extracellular space] -> 3 H+ [cytosol] + 2 Sodium [extracellular space]
   Genes: WP_055461220.1

22. Ammonia reversible transport (NH4t)
   Ammonium [extracellular space] <-> Ammonium [cytosol]
   Genes: WP_055461806.1 (can also be spontaneous)

23. O2 transport  diffusion (O2t)
   O2 [extracellular space] <-> O2 [cytosol]
   Genes: none (spontaneous)

24. Phosphate reversible transport via symport (PIt2r)
   H+ [extracellular space] + Phosphate [extracellular space] <-> H+ [cytosol] + Phosphate [cytosol]
   Genes: WP_055461547.1 or WP_055464198.1

25. L proline reversible transport via proton symport (PROt2r)
   H+ [extracellular space] + L-Proline [extracellular space] <-> H+ [cytosol] + L-Proline [cytosol]
   Genes: WP_055463906.1

26. Na+/Proline-L symporter (PROt4)
   Sodium [extracellular space] + L-Proline [extracellular space] -> Sodium [cytosol] + L-Proline [cytosol]
   Genes: WP_055463906.1

27. Putrescine/ornithine antiporter (PTRCORNt7)
   Ornithine [cytosol] + Putrescine [extracellular space] <-> Putrescine [cytosol] + Ornithine [extracellular space]
   Genes: WP_055462763.1

28. L-serine via sodium symport (SERt4)
   Sodium [extracellular space] + L-Serine [extracellular space] -> Sodium [cytosol] + L-Serine [cytosol]
   Genes: WP_055464315.1

29. Spermidine transport out via proton antiport (SPMDt3)
   Spermidine [cytosol] + H+ [extracellular space] -> H+ [cytosol] + Spermidine [extracellular space]
   Genes: WP_055462720.1

30. Succinate transport via proton symport (SUCCt2r)
   H+ [extracellular space] + Succinate [extracellular space] <-> H+ [cytosol] + Succinate [cytosol]
   Genes: WP_055463849.1

31. L-threonine  via sodium symport (THRt4)
   Sodium [extracellular space] + L-Threonine [extracellular space] -> Sodium [cytosol] + L-Threonine [cytosol]
   Genes: WP_055464315.1

32. Uracil transport via facilated diffusion (URAt)
   Uracil [extracellular space] <-> Uracil [cytosol]
   Genes: WP_055462999.1

Genes: WP_055464340.1, WP_055463849.1, WP_055462699.1, WP_055464033.1, WP_055464224.1, WP_055462490.1, WP_055461296.1, WP_055463176.1, WP_055463573.1, WP_055464067.1, WP_055464168.1, WP_055462644.1, WP_055463574.1, WP_082443828.1, WP_055463401.1, WP_055463402.1, WP_055464108.1, WP_055464109.1, WP_055464110.1, WP_055464111.1, WP_055464113.1, WP_055461220.1, WP_055461806.1, WP_055461547.1, WP_055464198.1, WP_055463906.1, WP_055462763.1, WP_055464315.1, WP_055462720.1, WP_055462999.1